# External stimuli response > temperature

Organism: Lonicera japonica
Source: MapMan bin assignment (PLAZA 5.0)

External stimuli response > temperature > sensing and signalling (5):
Lj1A1168T68, Lj2C323G3, Lju41A7T37, Lj4A115T88, Lj1A1182G81

External stimuli response > temperature > heat response (6):
- Lj3A633T10
- Lj3A633T9
- Lj4C116G26
- Lj5A104T40
- Lj8A736G30
- Lju41C6G5

External stimuli response > temperature > cold response (16):
Lj8C30T13, Lj1C991T7, Lj1C991G10, Lj3A884T54, Lj7P317T21, Lj1C991T9, Lj1A832T47, Lj5A88G61, Lj1A903T68, Lj7P329T10, Lj8C30T1, Lj9P552T31, Lj9A485T87, Lj2C196T5, Lj1P991T22, Lj2C196T4

Identifier: 26.4
Parent bin: External stimuli response
Child terms with annotated genes: External stimuli response > temperature > sensing and signalling (5); External stimuli response > temperature > heat response (6); External stimuli response > temperature > cold response (16)
